Organism: Muntiacus reevesi. Proteins placed by automatic annotation (unreviewed entries).

Member: N-acylneuraminate cytidylyltransferase (EC 2.7.7.43). Genes: FD755_002780 (A0A5J5N757)
  an N-acylneuraminate + CTP = a CMP-N-acyl-beta-neuraminate + diphosphate [RHEA:11344]
Member: CMP-N-acetylneuraminate monooxygenase (EC 1.14.18.2). Genes: FD755_022105 (A0A5N3VZ21)
  CMP-N-acetyl-beta-neuraminate + 2 Fe(II)-[cytochrome b5] + O2 + 2 H(+) = CMP-N-glycoloyl-beta-neuraminate + 2 Fe(III)-[cytochrome b5] + H2O [RHEA:16145]

Pathway: N-acetylneuraminate metabolism (amino-sugar metabolism) in Muntiacus reevesi.
